# RNA processing > RNA surveillance > exosome complex > associated co-factor activities

Organism: Spirodela polyrhiza
Source: MapMan bin assignment (PLAZA 5.0)

RNA processing > RNA surveillance > exosome complex > associated co-factor activities > exoribonuclease (RRP6L) (2):
Spipo8G0009200 Spipo2G0005200

RNA processing > RNA surveillance > exosome complex > associated co-factor activities > exoribonuclease (Dis3/RRP44) (1):
- Spipo1G0054200

RNA processing > RNA surveillance > exosome complex > associated co-factor activities > Nuclear Exosome Targeting (NEXT) activation complex (5):
Spipo12G0063100, Spipo13G0015200, Spipo4G0076100, Spipo8G0058700, Spipo9G0051100

RNA processing > RNA surveillance > exosome complex > associated co-factor activities > RNA degradation surveillance factor (SOP1) (1):
- Spipo25G0008300

RNA processing > RNA surveillance > exosome complex > associated co-factor activities > poly(A) RNA polymerase (TRF4) (1):
Spipo26G0024700

RNA processing > RNA surveillance > exosome complex > associated co-factor activities > SUPERKILLER (SKI) regulation complex (4):
Spipo32G0007400, Spipo12G0041400, Spipo6G0076300, Spipo27G0013900

RNA processing > RNA surveillance > exosome complex > associated co-factor activities > regulatory cofactor (RST1) (1):
- Spipo14G0033500

RNA processing > RNA surveillance > exosome complex > associated co-factor activities > regulatory cofactor (RIPR) (1):
Spipo26G0022900

Identifier: 16.4.1.2
Parent bin: RNA processing > RNA surveillance > exosome complex
Child terms with annotated genes: RNA processing > RNA surveillance > exosome complex > associated co-factor activities > exoribonuclease (RRP6L) (2); RNA processing > RNA surveillance > exosome complex > associated co-factor activities > exoribonuclease (Dis3/RRP44) (1); RNA processing > RNA surveillance > exosome complex > associated co-factor activities > Nuclear Exosome Targeting (NEXT) activation complex (5); RNA processing > RNA surveillance > exosome complex > associated co-factor activities > RNA degradation surveillance factor (SOP1) (1); RNA processing > RNA surveillance > exosome complex > associated co-factor activities > poly(A) RNA polymerase (TRF4) (1); RNA processing > RNA surveillance > exosome complex > associated co-factor activities > SUPERKILLER (SKI) regulation complex (4); RNA processing > RNA surveillance > exosome complex > associated co-factor activities > regulatory cofactor (RST1) (1); RNA processing > RNA surveillance > exosome complex > associated co-factor activities > regulatory cofactor (RIPR) (1)
